Heme O biosynthesis in Vibrio halioticoli NBRC 102217

Class: Porphyrin-containing compound metabolism. Proteins placed by automatic annotation (unreviewed entries).

Sub-pathway: heme O from protoheme
Step 1 of 1: heme o synthase (EC 2.5.1.141). Genes: cyoE (VHA01S_029_00430, V5HL60)
  heme b + (2E,6E)-farnesyl diphosphate + H2O = Fe(II)-heme o + diphosphate [RHEA:28070]
